Exchange/demand reaction in Anaerovorax odorimutans DSM 5092
Subsystem of AGORA2 Anaerovorax odorimutans DSM 5092, a genome-scale metabolic model of Anaerovorax odorimutans DSM 5092, version 2.01. It holds 104 reactions and 104 genes.

- ATP + H2O -> ADP + H+ + phosphate in the cytosol. Demand for ATP, Cytosolic, no gene assigned.
- -> DNA replication in the cytosol. DNA replication, encoded by K292_RS17450 and K292_RS0109335 and K292_RS0107085 and K292_RS16180 and unknown genes and K292_RS15525 and unknown gene and K292_RS16580 and K292_RS0108760 and unknown gene and K292_RS0109330 and (K292_RS0110710 or K292_RS0107100 or K292_RS17775 or K292_RS0108405) and unknown gene and K292_RS0100735 and K292_RS0109315 and unknown gene and K292_RS17445 and K292_RS0111275 and K292_RS0109320 and K292_RS0100875 and (K292_RS0104470 or K292_RS0101215 or K292_RS0106935) and K292_RS0108755.
- -> Protein biosynthesis in the cytosol. Protein biosynthesis, encoded by K292_RS0113385 and K292_RS0106775 and K292_RS0103840 and K292_RS0107635 and K292_RS0111345 and K292_RS0109585 and K292_RS0111485 and K292_RS0111355 and K292_RS18165 and K292_RS0108150 and K292_RS0111400 and K292_RS0113440 and K292_RS0108385 and K292_RS0111335 and K292_RS0103010 and K292_RS0110030 and K292_RS0100480 and unknown gene and K292_RS0112205 and K292_RS0107235 and K292_RS0111375 and K292_RS0111410 and K292_RS0113415 and K292_RS0102585 and K292_RS0111350 and K292_RS0111390 and K292_RS0109580 and K292_RS0111425 and unknown genes and K292_RS0102865 and K292_RS0112195 and K292_RS0103835 and unknown gene and K292_RS0111385 and K292_RS0101290 and K292_RS0111465 and K292_RS0103815 and K292_RS17000 and K292_RS0100970 and K292_RS0112430 and K292_RS0101150 and K292_RS0112965 and (K292_RS0113840 or K292_RS0107725) and K292_RS0111365 and K292_RS0112225 and K292_RS0113025 and K292_RS0111395 and K292_RS0111475 and K292_RS0112425 and K292_RS0111435 and K292_RS0111470 and K292_RS0108410 and unknown gene and K292_RS0111420 and K292_RS0111380 and K292_RS0111360 and K292_RS0111415 and K292_RS0113010 and K292_RS0111430 and K292_RS0112200 and K292_RS0112175 and K292_RS0107180 and K292_RS0111405 and K292_RS0109605 and K292_RS0101040 and K292_RS0100885 and K292_RS0109340 and K292_RS0111460 and K292_RS0102525 and K292_RS0108400 and K292_RS0112220 and K292_RS0112960 and K292_RS0113390 and K292_RS0109295 and K292_RS0111340.
- -> RNA transcription in the cytosol. RNA transcription, encoded by K292_RS0101225 and K292_RS17110 and K292_RS0101435 and K292_RS0112210 and K292_RS0107090 and unknown gene and K292_RS0111480 and K292_RS0101055 and K292_RS0109345 and K292_RS0108950 and unknown genes and K292_RS0108345.
Boundary reactions, cytosol, leaves the system: 4-Hydroxy-benzyl alcohol; 5-deoxyribose.
Boundary reactions, extracellular space, both ways: meso-2,6-Diaminoheptanedioate; Acetate; Acetaldehyde; Adenine; Adenosine; Adenosylcobalamin; D-alanine; L-alanine; L-alanyl-L-aspartate; L-alanyl-L-glutamine; L-alanyl-L-glutamate; L-alanylglycine; L-alanyl-L-histidine; L-alanyl-L-leucine; L-alanyl-L-threonine; Allantoin; L-arabinose; Arsenobetaine; Biotin; Butyrate; calcium(2+); Cob(I)alamin; Cob(II)alamin; Cadmium; L-cysteinylglycine; Choline; Chloride; Carbon dioxide; Co2+; chromate; cytosine; crotonobetaine; Cu2+; Ethanolamine; Ethanol; Fe2+; Fe3+; Folate; Formate; gamma-butyrobetaine; D-glucose; L-glutamine; Glycine; Glycyl-L-asparagine; Glycyl-L-aspartate; glycine betaine; Gly-Cys; Glycyl-L-glutamine; Glycyl-L-glutamate; Glycylleucine; Glycyl-L-methionine; Glycylphenylalanine; Glycylproline; Glycyl-L-tyrosine; proton; Hydrogen; Water; Hg2+; L-histidine; L-isoleucine; potassium; L-leucine; L-lysine; Maltose; D-Methionine; L-methionine; L-methionyl-L-alanine; L-methionine-R-sulfoxide; L-Methionine Sulfoxide; magnesium; Mn2+; Menaquinone 7; Sodium; Ammonium; O2; octadecanoate (n-C18:0); Lead; L-phenylalanine; Protoheme; hydrogenphosphate; (R)-Pantothenate; Diphosphate; L-proline; Riboflavin; D-serine; L-serine; Siroheme; sulfate; Spermidine; Succinate; Thiamin; L-threonine; L-tyrosine; uracil; L-valine; Zinc.
Boundary reactions, cytosol, both ways: Produced biomass; Peptidoglycan polymer (n-1 subunits).

Genes: K292_RS17450, K292_RS0109335, K292_RS0107085, K292_RS16180, K292_RS15525, K292_RS16580, K292_RS0108760, K292_RS0109330, K292_RS0110710, K292_RS0107100, K292_RS17775, K292_RS0108405, K292_RS0100735, K292_RS0109315, K292_RS17445, K292_RS0111275, K292_RS0109320, K292_RS0100875, K292_RS0104470, K292_RS0101215, K292_RS0106935, K292_RS0108755, K292_RS0113385, K292_RS0106775, K292_RS0103840, K292_RS0107635, K292_RS0111345, K292_RS0109585, K292_RS0111485, K292_RS0111355, K292_RS18165, K292_RS0108150, K292_RS0111400, K292_RS0113440, K292_RS0108385, K292_RS0111335, K292_RS0103010, K292_RS0110030, K292_RS0100480, K292_RS0112205, K292_RS0107235, K292_RS0111375, K292_RS0111410, K292_RS0113415, K292_RS0102585, K292_RS0111350, K292_RS0111390, K292_RS0109580, K292_RS0111425, K292_RS0102865, K292_RS0112195, K292_RS0103835, K292_RS0111385, K292_RS0101290, K292_RS0111465, K292_RS0103815, K292_RS17000, K292_RS0100970, K292_RS0112430, K292_RS0101150, K292_RS0112965, K292_RS0113840, K292_RS0107725, K292_RS0111365, K292_RS0112225, K292_RS0113025, K292_RS0111395, K292_RS0111475, K292_RS0112425, K292_RS0111435, K292_RS0111470, K292_RS0108410, K292_RS0111420, K292_RS0111380, K292_RS0111360, K292_RS0111415, K292_RS0113010, K292_RS0111430, K292_RS0112200, K292_RS0112175, K292_RS0107180, K292_RS0111405, K292_RS0109605, K292_RS0101040, K292_RS0100885, K292_RS0109340, K292_RS0111460, K292_RS0102525, K292_RS0108400, K292_RS0112220, K292_RS0112960, K292_RS0113390, K292_RS0109295, K292_RS0111340, K292_RS0101225, K292_RS17110, K292_RS0101435, K292_RS0112210, K292_RS0107090, K292_RS0111480, K292_RS0101055, K292_RS0109345, K292_RS0108950, K292_RS0108345